Organism: Schizosaccharomyces japonicus yFS275. Proteins placed by automatic annotation (unreviewed entries).

Sub-pathway: XMP from IMP
Step 1 of 1: IMP dehydrogenase (EC 1.1.1.205). Genes: gua1 (SJAG_01298, B6K0A5)
  IMP + NAD(+) + H2O = XMP + NADH + H(+) [RHEA:11708]

Pathway: XMP biosynthesis via de novo pathway (purine metabolism) in Schizosaccharomyces japonicus yFS275.
